A KEGG organism pathway
Organism: Bradyrhizobium sediminis (Prokaryotes > Bacteria > Alphaproteobacteria > Bradyrhizobium)
The steps and any description are KEGG's general ones. This genome's genes are matched to them by orthology.
Only part of this genome's gene assignments is listed here.

Reaction sequence 1:
Step 1: 3-Phospho-D-glycerate <=> 3-Phosphonooxypyruvate. 3-Phospho-D-glycerate + NAD+ <=> 3-Phosphonooxypyruvate + NADH + H+ (R01513, EC 1.1.1.95). Catalysed by D-3-phosphoglycerate dehydrogenase / 2-oxoglutarate reductase: KMZ68_09405, KMZ68_10380, KMZ68_13935, KMZ68_21330, serA (KMZ68_21410).
Step 2: 3-Phosphonooxypyruvate <=> O-Phospho-L-serine. O-Phospho-L-serine + 2-Oxoglutarate <=> 3-Phosphonooxypyruvate + L-Glutamate (R04173, EC 2.6.1.52). Catalysed by phosphoserine aminotransferase: KMZ68_21415.
Step 3: O-Phospho-L-serine => L-Serine. O-Phospho-L-serine + H2O <=> L-Serine + Orthophosphate (R00582, EC 3.1.3.3). Catalysed by phosphoserine phosphatase: serB (KMZ68_20625).

Reaction sequence 2:
Step 1: Glycine + Lipoylprotein <=> [Protein]-S8-aminomethyldihydrolipoyllysine + CO2 (R03425, EC 1.4.4.2). Catalysed by glycine cleavage system P protein (glycine dehydrogenase): gcvP (KMZ68_17965).
Step 2: [Protein]-S8-aminomethyldihydrolipoyllysine + Tetrahydrofolate <=> Dihydrolipoylprotein + 5,10-Methylenetetrahydrofolate + Ammonia (R04125, EC 2.1.2.10). Catalysed by glycine cleavage system T protein (aminomethyltransferase): gcvT (KMZ68_17955).
Step 3: Dihydrolipoylprotein => Lipoylprotein. Dihydrolipoylprotein + NAD+ <=> Lipoylprotein + NADH + H+ (R03815, EC 1.8.1.4). Catalysed by dihydrolipoyl dehydrogenase: KMZ68_01915, lpdA (KMZ68_14615).
Step 4: From the substrate of step 2: Glycine + Tetrahydrofolate => Ammonia + 5,10-Methylenetetrahydrofolate. Glycine + Tetrahydrofolate + NAD+ <=> 5,10-Methylenetetrahydrofolate + Ammonia + CO2 + NADH + H+ (R01221, EC 1.4.1.27). Catalysed by glycine cleavage system P protein (glycine dehydrogenase): gcvP; dihydrolipoyl dehydrogenase: KMZ68_01915, lpdA; glycine cleavage system T protein (aminomethyltransferase): gcvT; glycine cleavage system H protein: gcvH (KMZ68_17960).

Reaction sequence 3 (genes listed for only part of it):
Step 1: L-Aspartate => 4-Phospho-L-aspartate. ATP + L-Aspartate <=> ADP + 4-Phospho-L-aspartate (R00480, EC 2.7.2.4). Catalysed by aspartate kinase: KMZ68_25230.
Step 2: 4-Phospho-L-aspartate => L-Aspartate 4-semialdehyde. L-Aspartate 4-semialdehyde + Orthophosphate + NADP+ <=> 4-Phospho-L-aspartate + NADPH + H+ (R02291, EC 1.2.1.11). Catalysed by aspartate-semialdehyde dehydrogenase: KMZ68_01645, KMZ68_14310.
Step 3: L-Aspartate 4-semialdehyde <=> L-Homoserine. L-Homoserine + NAD+ <=> L-Aspartate 4-semialdehyde + NADH + H+ (R01773, EC 1.1.1.3). Catalysed by homoserine dehydrogenase: KMZ68_12820. Alternatively: L-Homoserine + NADP+ <=> L-Aspartate 4-semialdehyde + NADPH + H+ (R01775, EC 1.1.1.3). Catalysed by homoserine dehydrogenase: KMZ68_12820.
Step 4: L-Homoserine => O-Phospho-L-homoserine. Reaction R01771.
Step 5: O-Phospho-L-homoserine => L-Threonine. Reaction R01466.

Further reactions:
  Aminoacetone => Methylglyoxal. Aminoacetone + H2O + Oxygen <=> Methylglyoxal + Ammonia + Hydrogen peroxide (R02529, EC 1.4.3.4). Catalysed by monoamine oxidase: KMZ68_01445.
  Glycine <=> Glyoxylate. Glycine + 2-Oxoglutarate <=> Glyoxylate + L-Glutamate (R00372, EC 2.6.1.44). Catalysed by alanine-glyoxylate transaminase / serine-glyoxylate transaminase / serine-pyruvate transaminase: KMZ68_02330, KMZ68_19155.
  Glycine => 5-Aminolevulinate. Succinyl-CoA + Glycine <=> 5-Aminolevulinate + CoA + CO2 (R00830, EC 2.3.1.37). Catalysed by 5-aminolevulinate synthase: hemA (KMZ68_04045), hemA (KMZ68_10960), hemA (KMZ68_20365).
  L-Serine <=> Hydroxypyruvate. L-Serine + Pyruvate <=> Hydroxypyruvate + L-Alanine (R00585, EC 2.6.1.51). Catalysed by alanine-glyoxylate transaminase / serine-glyoxylate transaminase / serine-pyruvate transaminase: KMZ68_02330, KMZ68_19155.
  L-Serine <=> Glycine. L-Serine + Glyoxylate <=> Hydroxypyruvate + Glycine (R00588, EC 2.6.1.45). Catalysed by alanine-glyoxylate transaminase / serine-glyoxylate transaminase / serine-pyruvate transaminase: KMZ68_02330, KMZ68_19155.
  L-Serine => Phosphatidylserine. CDP-diacylglycerol + L-Serine <=> CMP + Phosphatidylserine (R01800, EC 2.7.8.8). Catalysed by CDP-diacylglycerol---serine O-phosphatidyltransferase: pssA (KMZ68_10830).
  L-Serine => L-Tryptophan. L-Serine + Indoleglycerol phosphate <=> L-Tryptophan + D-Glyceraldehyde 3-phosphate + H2O (R02722, EC 4.2.1.20). Catalysed by tryptophan synthase alpha chain: trpA (KMZ68_00405); tryptophan synthase beta chain: trpB (KMZ68_00410).
  D-Glycerate <=> Hydroxypyruvate. D-Glycerate + NAD+ <=> Hydroxypyruvate + NADH + H+ (R01388, EC 1.1.1.81). Catalysed by glyoxylate/hydroxypyruvate reductase: KMZ68_22810.
  D-Glycerate <=> Hydroxypyruvate. D-Glycerate + NADP+ <=> Hydroxypyruvate + NADPH + H+ (R01392, EC 1.1.1.79, 1.1.1.81). Catalysed by glyoxylate/hydroxypyruvate reductase: KMZ68_22810.
  D-Glycerate => 2-Phospho-D-glycerate. D-Glycerate + ATP <=> 2-Phospho-D-glycerate + ADP (R08572, EC 2.7.1.165). Catalysed by glycerate 2-kinase: KMZ68_23715.
  2-Phospho-D-glycerate <=> 3-Phospho-D-glycerate (R01518, EC 5.4.2.11, 5.4.2.12). Catalysed by 2,3-bisphosphoglycerate-dependent phosphoglycerate mutase: KMZ68_00730; 2,3-bisphosphoglycerate-independent phosphoglycerate mutase: gpmI (KMZ68_10595).

The pathway described above: Glycine, serine and threonine metabolism - Bradyrhizobium sediminis
KEGG pathway bsei00260
Class: Metabolism > Amino acid metabolism

Serine is derived from 3-phospho-D-glycerate, an intermediate of glycolysis, and glycine is derived from serine. Threonine is an essential amino acid, which animals cannot synthesize. In bacteria and plants, threonine is derived from aspartate.

Modules complete in this genome:
  Serine biosynthesis, glycerate-3P => serine (M00020)
  Glycine cleavage system (M00621)
